EMBL GEMs Thermosipho affectus ik275mar: Lipopolysaccharide Biosynthesis / Recycling
Organism: Thermosipho affectus ik275mar
4 reactions.
The model file names no subsystems; reactions are grouped by the subsystem or pathway that their identifiers have in BiGG, VMH, KEGG or MetaCyc, so a group may be only a fragment of its pathway.

1. Galactosyltransferase LPS O antigen biosynthesis (OGLT)
   Undecaprenyl phosphate + UDPgalactose -> UMP + Undecaprenyl-diphosphate-galactose  (cytosol)

2. Rhamnosyl transferase LPS O antigen biosynthesis (ORLT)
   DTDP-L-rhamnose + Undecaprenyl-diphosphate-galactose -> DTDP + H+ + Undecaprenyl-diphosphate-galactose-rhamnose  (cytosol)

3. Mannosyl transferase LPS O antigen biosynthesis (OMLT)
   GDP-D-mannose + Undecaprenyl-diphosphate-galactose-rhamnose -> GDP + H+ + Undecaprenyl-diphosphate-galactose-rhamnose-mannose  (cytosol)

4. Abequosyl transferase LPS O antigen biosynthesis (OALT)
   Undecaprenyl-diphosphate-galactose-rhamnose-mannose + CDP-abequose -> CDP + H+ + Undecaprenyl diphosphate galactose-rhamnose-mannose-abequose  (cytosol)